Iron-sulfur cluster biosynthesis in Bathymodiolus thermophilus thioautotrophic gill symbiont

Class: Cofactor biosynthesis. Proteins placed by automatic annotation (unreviewed entries).

Member: cysteine desulfurase (EC 2.8.1.7). Genes: iscS (THERMOS_1681, A0A1J5TZJ4)
  (sulfur carrier)-H + L-cysteine = (sulfur carrier)-SH + L-alanine [RHEA:43892]
